Protoporphyrin-IX biosynthesis in Corynebacterium phoceense

Class: Porphyrin-containing compound metabolism. Proteins placed by automatic annotation (unreviewed entries).

Sub-pathway: 5-aminolevulinate from L-glutamyl-tRNA(Glu)
Step 1 of 2: glutamyl-tRNA reductase (EC 1.2.1.70). Genes: hemA (EJK80_01860, A0A540R9U4)
  (S)-4-amino-5-oxopentanoate + tRNA(Glu) + NADP(+) = L-glutamyl-tRNA(Glu) + NADPH + H(+) [RHEA:12344]
Step 2 of 2: glutamate-1-semialdehyde 2,1-aminomutase (EC 5.4.3.8). Genes: hemL (EJK80_01920, A0A540R9V5)
  (S)-4-amino-5-oxopentanoate = 5-aminolevulinate [RHEA:14265]

Sub-pathway: coproporphyrinogen-III from 5-aminolevulinate
Step 1 of 4: porphobilinogen synthase (EC 4.2.1.24). Genes: hemB (EJK80_01875, A0A540R9E1)
  2 5-aminolevulinate = porphobilinogen + 2 H2O + H(+) [RHEA:24064]
Step 4 of 4: uroporphyrinogen decarboxylase (EC 4.1.1.37). Genes: hemE (EJK80_01890, A0A540R9E4)
  uroporphyrinogen III + 4 H(+) = coproporphyrinogen III + 4 CO2 [RHEA:19865]
